1,6-anhydro-N-acetylmuramate degradation in Agrobacterium tumefaciens str. B6

Class: Amino-sugar metabolism. Proteins placed by automatic annotation (unreviewed entries).

Member: anhydro-N-acetylmuramic acid kinase (EC 2.7.1.170). Genes: anmK (AGR4A_Cc190104, A0A822UW26)
  1,6-anhydro-N-acetyl-beta-muramate + ATP + H2O = N-acetyl-D-muramate 6-phosphate + ADP + H(+) [RHEA:24952]
